# Phenylalanine, tyrosine and tryptophan biosynthesis - Blattabacterium cuenoti
KEGG pathway blp00400
Organism: Blattabacterium cuenoti (Prokaryotes > Bacteria > Bacteroidota > Blattabacterium)
Projected from a reference pathway through KEGG orthologs, so not all of it need apply to this organism.
Class: Metabolism > Amino acid metabolism

## Tryptophan biosynthesis, chorismate => tryptophan (module M00023, complete in this genome)
1) Chorismate => Anthranilate. Chorismate + Ammonia <=> Anthranilate + Pyruvate + H2O (R00985, EC 4.1.3.27). Catalysed by anthranilate synthase component I: trpE (BPAA_223); anthranilate synthase component II: trpG (BPAA_222). Alternatively: Chorismate + L-Glutamine <=> Anthranilate + Pyruvate + L-Glutamate (R00986, EC 4.1.3.27). Catalysed by anthranilate synthase component I: trpE; anthranilate synthase component II: trpG.
2) Anthranilate <=> N-(5-Phospho-D-ribosyl)anthranilate. N-(5-Phospho-D-ribosyl)anthranilate + Diphosphate <=> Anthranilate + 5-Phospho-alpha-D-ribose 1-diphosphate (R01073, EC 2.4.2.18). Catalysed by anthranilate phosphoribosyltransferase: trpD (BPAA_221).
3) N-(5-Phospho-D-ribosyl)anthranilate <=> 1-(2-Carboxyphenylamino)-1-deoxy-D-ribulose 5-phosphate (R03509, EC 5.3.1.24). Catalysed by phosphoribosylanthranilate isomerase: trpFB (BPAA_219).
4) 1-(2-Carboxyphenylamino)-1-deoxy-D-ribulose 5-phosphate <=> Indoleglycerol phosphate. 1-(2-Carboxyphenylamino)-1-deoxy-D-ribulose 5-phosphate <=> Indoleglycerol phosphate + CO2 + H2O (R03508, EC 4.1.1.48). Catalysed by indole-3-glycerol phosphate synthase: trpC (BPAA_220).
5) Indoleglycerol phosphate <=> L-Tryptophan. L-Serine + Indoleglycerol phosphate <=> L-Tryptophan + D-Glyceraldehyde 3-phosphate + H2O (R02722, EC 4.2.1.20). Catalysed by tryptophan synthase alpha chain: trpA (BPAA_217); tryptophan synthase beta chain: trpFB (BPAA_218).

## Shikimate pathway, phosphoenolpyruvate + erythrose-4P => chorismate (module M00022, partly present)
1) Phosphoenolpyruvate + D-Erythrose 4-phosphate => 2-Dehydro-3-deoxy-D-arabino-heptonate 7-phosphate. Reaction R01826. No gene is listed for this step.
2) 2-Dehydro-3-deoxy-D-arabino-heptonate 7-phosphate => 3-Dehydroquinate. 2-Dehydro-3-deoxy-D-arabino-heptonate 7-phosphate <=> 3-Dehydroquinate + Orthophosphate (R03083, EC 4.2.3.4). Catalysed by 3-dehydroquinate synthase: aroB (BPAA_150).
3) 3-Dehydroquinate <=> 3-Dehydroshikimate. 3-Dehydroquinate <=> 3-Dehydroshikimate + H2O (R03084, EC 4.2.1.10). Catalysed by 3-dehydroquinate dehydratase II: aroD (BPAA_551).
4) 3-Dehydroshikimate <=> Shikimate. Reaction R02413. No gene is listed for this step.
5) Shikimate => Shikimate 3-phosphate. ATP + Shikimate <=> ADP + Shikimate 3-phosphate (R02412, EC 2.7.1.71). Catalysed by shikimate kinase: aroK (BPAA_213).
6) Shikimate 3-phosphate <=> 5-O-(1-Carboxyvinyl)-3-phosphoshikimate. Phosphoenolpyruvate + Shikimate 3-phosphate <=> Orthophosphate + 5-O-(1-Carboxyvinyl)-3-phosphoshikimate (R03460, EC 2.5.1.19). Catalysed by 3-phosphoshikimate 1-carboxyvinyltransferase: aroA (BPAA_238).
7) 5-O-(1-Carboxyvinyl)-3-phosphoshikimate => Chorismate. 5-O-(1-Carboxyvinyl)-3-phosphoshikimate <=> Chorismate + Orthophosphate (R01714, EC 4.2.3.5). Catalysed by chorismate synthase: aroC (BPAA_450).

## Phenylalanine biosynthesis, chorismate => phenylpyruvate => phenylalanine (module M00024, partly present)
1) Chorismate <=> Prephenate (R01715, EC 5.4.99.5). Catalysed by chorismate mutase: BPAA_300.
2) Prephenate => Phenylpyruvate. Prephenate <=> Phenylpyruvate + H2O + CO2 (R01373, EC 4.2.1.51). Catalysed by prephenate dehydratase: pheA (BPAA_303).
3) Phenylpyruvate <=> L-Phenylalanine. L-Phenylalanine + 2-Oxoglutarate <=> Phenylpyruvate + L-Glutamate (R00694, EC 2.6.1.1, 2.6.1.9). Catalysed by aspartate aminotransferase: aspC (BPAA_289); histidinol-phosphate aminotransferase: hisC (BPAA_208).

## Tyrosine biosynthesis, chorismate => HPP => tyrosine (module M00025, partly present)
1) Chorismate <=> Prephenate. Reaction R01715 (BPAA_300), as in step 1 of module M00024.
2) Prephenate <=> 3-(4-Hydroxyphenyl)pyruvate. Prephenate + NAD+ <=> 3-(4-Hydroxyphenyl)pyruvate + CO2 + NADH + H+ (R01728, EC 1.3.1.12). Catalysed by prephenate dehydrogenase: tyrA (BPAA_301).
3) 3-(4-Hydroxyphenyl)pyruvate <=> L-Tyrosine. L-Tyrosine + 2-Oxoglutarate <=> 3-(4-Hydroxyphenyl)pyruvate + L-Glutamate (R00734, EC 2.6.1.1, 2.6.1.9). Catalysed by aspartate aminotransferase: aspC; histidinol-phosphate aminotransferase: hisC.

## Further reactions
* L-Arogenate => L-Phenylalanine. L-Arogenate <=> L-Phenylalanine + H2O + CO2 (R00691, EC 4.2.1.51). Catalysed by prephenate dehydratase: pheA.
* Indoleglycerol phosphate <=> Indole. Indoleglycerol phosphate <=> Indole + D-Glyceraldehyde 3-phosphate (R02340, EC 4.2.1.20). Catalysed by tryptophan synthase alpha chain: trpA; tryptophan synthase beta chain: trpFB.
* Indole => L-Tryptophan. L-Serine + Indole <=> L-Tryptophan + H2O (R00674, EC 4.2.1.20). Catalysed by tryptophan synthase alpha chain: trpA; tryptophan synthase beta chain: trpFB.

## Modules complete in this genome
* Tryptophan biosynthesis, chorismate => tryptophan (M00023)
